Pyridoxal 5'-phosphate biosynthesis in Streptomyces liangshanensis

Class: Cofactor biosynthesis. Proteins placed by automatic annotation (unreviewed entries).

Member: pyridoxal 5'-phosphate synthase (glutamine hydrolyzing) (EC 4.3.3.6). Genes: pdxS (HA039_28650, A0A6G9H6L3)
  aldehydo-D-ribose 5-phosphate + D-glyceraldehyde 3-phosphate + L-glutamine = pyridoxal 5'-phosphate + L-glutamate + phosphate + 3 H2O + H(+) [RHEA:31507]
Member: pyridoxal 5'-phosphate synthase (glutamine hydrolyzing) (EC 4.3.3.6); glutaminase (EC 3.5.1.2). Genes: pdxT (HA039_28655, A0A6G9H5B7)
  aldehydo-D-ribose 5-phosphate + D-glyceraldehyde 3-phosphate + L-glutamine = pyridoxal 5'-phosphate + L-glutamate + phosphate + 3 H2O + H(+) [RHEA:31507]
  L-glutamine + H2O = L-glutamate + NH4(+) [RHEA:15889]
